Cell cycle organisation > mitosis and meiosis > sister chromatid separation > spindle assembly checkpoint machinery > checkpoint protein (MAD2)
Hordeum vulgare, MapMan bin assignment (PLAZA 5.0)

Identifier: 13.3.4.5.4
Parent bin: Cell cycle organisation > mitosis and meiosis > sister chromatid separation > spindle assembly checkpoint machinery

Genes assigned to this bin (1):
- Horvu_MOREX_2H01G507300
